Starch and sucrose metabolism - Candidatus Lokiarchaeum ossiferum
KEGG pathway lob00500
Organism: Candidatus Lokiarchaeum ossiferum (Prokaryotes > Archaea > Promethearchaeota > Lokiarchaeum)
Projected from a reference pathway through KEGG orthologs, so not all of it need apply to this organism.
Class: Metabolism > Carbohydrate metabolism

Glycogen degradation, glycogen => glucose-6P (module M00855, partly present):
1) Starch => D-Glucose 1-phosphate. Starch + Orthophosphate <=> Amylose + D-Glucose 1-phosphate (R02111, EC 2.4.1.1). Catalysed by glycogen phosphorylase: NEF87_001504; 4-alpha-glucanotransferase: NEF87_002452.
2) D-Glucose 1-phosphate <=> D-Glucose 6-phosphate (R08639, EC 5.4.2.2). Catalysed by phosphomannomutase / phosphoglucomutase: NEF87_004644, NEF87_004030.

Further reactions:
ADP-glucose => Amylose. ADP-glucose + Amylose <=> ADP + Amylose (R02421, EC 2.4.1.21). Catalysed by starch synthase: NEF87_004524.
Amylose <=> Starch (R02110, EC 2.4.1.18). Catalysed by 1,4-alpha-glucan branching enzyme: NEF87_003921.
D-Glucose 1-phosphate => CDP-glucose. CTP + D-Glucose 1-phosphate <=> Diphosphate + CDP-glucose (R00956, EC 2.7.7.33). Catalysed by glucose-1-phosphate cytidylyltransferase: NEF87_004331.
D-Glucose 6-phosphate <=> D-Fructose 6-phosphate (R00771, EC 5.3.1.9). Catalysed by glucose-6-phosphate isomerase: NEF87_003874.
alpha-Maltose 1-phosphate => Amylose. alpha-Maltose 1-phosphate + Amylose(n) <=> Orthophosphate + Amylose(n+2) (R09994, EC 2.4.99.16). Catalysed by starch synthase (maltosyl-transferring): NEF87_001722.
Cellobiose => D-Glucose. Cellobiose + H2O <=> 2 D-Glucose (R00306, EC 3.2.1.21). Catalysed by beta-glucosidase: NEF87_001109, NEF87_000504.
Cellobiose => D-Glucose 1-phosphate + D-Glucose. Cellobiose + Orthophosphate <=> D-Glucose 1-phosphate + D-Glucose (R00952, EC 2.4.1.20). Catalysed by cellobiose phosphorylase: NEF87_003069.
Cellulose => Cellodextrin. Cellulose + H2O <=> Cellulose + Cellodextrin (R11307, EC 3.2.1.4). Catalysed by endoglucanase: NEF87_000616.
Cellodextrin => Cellobiose + D-Glucose. Cellodextrin + (n-2) H2O <=> (n-2) D-Glucose + Cellobiose (R02887, EC 3.2.1.21). Catalysed by beta-glucosidase: NEF87_001109, NEF87_000504.
Cellodextrin <=> Cellobiose (R11308, EC 3.2.1.4). Catalysed by endoglucanase: NEF87_000616.
Maltose => D-Glucose + Amylose. Amylose + n D-Glucose <=> n Maltose (R05196, EC 2.4.1.25). Catalysed by 4-alpha-glucanotransferase: NEF87_002452.
Dextrin => D-Glucose. Dextrin + H2O <=> D-Glucose + Dextrin (R01791, EC 3.2.1.10). Catalysed by oligo-1,6-glucosidase: NEF87_003415.
Sucrose => D-Glucose + D-Fructose. Sucrose + H2O <=> D-Fructose + D-Glucose (R00801, EC 3.2.1.10). Catalysed by oligo-1,6-glucosidase: NEF87_003415.
Isomaltose => D-Glucose. Isomaltose + H2O <=> alpha-D-Glucose + D-Glucose (R01718, EC 3.2.1.10). Catalysed by oligo-1,6-glucosidase: NEF87_003415.
beta-D-Glucoside => D-Glucose. beta-D-Glucoside + H2O <=> D-Glucose + ROH (R03527, EC 3.2.1.21). Catalysed by beta-glucosidase: NEF87_001109, NEF87_000504.
